One subsystem of EMBL GEMs Thalassobius maritimus DSM 28223, a genome-scale metabolic model of Thalassobius maritimus DSM 28223: 6 reactions and 7 genes.
The model file names no subsystems; reactions are grouped by the subsystem or pathway that their identifiers have in BiGG, VMH, KEGG or MetaCyc, so a group may be only a fragment of its pathway.

reaction | equation | compartment | EC | gene rule | PMID
Glutaminase | L-Glutamine + H2O -> L-Glutamate + Ammonium | periplasm | 6.3.5.5 | WP_072792653.1 | -
Glutamine synthetase | ATP + L-Glutamate + Ammonium -> ADP + L-Glutamine + H+ + Phosphate | cytosol | 6.3.1.2 | WP_072790559.1 | -
Glutaminase | L-Glutamine + H2O -> L-Glutamate + Ammonium | cytosol | 6.3.5.5 | WP_072793979.1 | -
Glutamate Decarboxylase | L-Glutamate + H+ -> 4-Aminobutanoate + CO2 | cytosol | 4.1.1.15 | WP_072793307.1 | -
Glutamate dehydrogenase  NAD | L-Glutamate + H2O + Nicotinamide adenine dinucleotide -> 2-Oxoglutarate + H+ + Nicotinamide adenine dinucleotide - reduced + Ammonium | cytosol | 1.4.1.4 | WP_072793923.1 | -
Glutamate synthase (NADPH) | 2-Oxoglutarate + L-Glutamine + H+ + Nicotinamide adenine dinucleotide phosphate - reduced -> 2 L-Glutamate + Nicotinamide adenine dinucleotide phosphate | cytosol | 1.4.1.13 | WP_072793491.1 and WP_072793492.1 | -

Genes: WP_072790559.1, WP_072793307.1, WP_072793923.1, WP_072793979.1, WP_072792653.1, WP_072793491.1, WP_072793492.1

Subsystem: Glutamate metabolism